Protein lipoylation via endogenous pathway in Salegentibacter flavus

Class: Protein modification. Proteins placed by automatic annotation (unreviewed entries).

Sub-pathway: protein N(6)-(lipoyl)lysine from octanoyl-[acyl-carrier-protein]
Step 1 of 2: lipoyl(octanoyl) transferase (EC 2.3.1.181). Genes: lipB (SAMN05660413_01489, A0A1I4ZTF8)
  octanoyl-[ACP] + L-lysyl-[protein] = N(6)-octanoyl-L-lysyl-[protein] + holo-[ACP] + H(+) [RHEA:17665]
Step 2 of 2: lipoyl synthase (EC 2.8.1.8). Genes: lipA (SAMN05660413_00368, A0A1I4XUR8)
  [[Fe-S] cluster scaffold protein carrying a second [4Fe-4S](2+) cluster] + N(6)-octanoyl-L-lysyl-[protein] + 2 oxidized [2Fe-2S]-[ferredoxin] + 2 S-adenosyl-L-methionine + 4 H(+) = [[Fe-S] cluster scaffold protein] + N(6)-[(R)-dihydrolipoyl]-L-lysyl-[protein] + 4 Fe(3+) + 2 hydrogen sulfide + 2 5'-deoxyadenosine + 2 L-methionine + 2 reduced [2Fe-2S]-[ferredoxin] [RHEA:16585]
